One subsystem of EMBL GEMs Tateyamaria omphalii DOK1 4, a genome-scale metabolic model of Tateyamaria omphalii DOK1 4: 5 reactions and 3 genes.
The model file names no subsystems; reactions are grouped by the subsystem or pathway that their identifiers have in BiGG, VMH, KEGG or MetaCyc, so a group may be only a fragment of its pathway.

1. Acyl Carrier Protein Synthase, EC 3.6.1.-
   CoA + H2O -> 2 H+ + Pantetheine 4'-phosphate + Adenosine 3',5'-bisphosphate  (cytosol)
   Genes: WP_083957745.1

2. Hydroxymethylpyrimidine kinase (CTP)
   4-Amino-5-hydroxymethyl-2-methylpyrimidine + CTP -> 4-Amino-2-methyl-5-phosphomethylpyrimidine + CDP + H+  (cytosol)
   Genes: WP_076626105.1

3. Hydroxymethylpyrimidine kinase (UTP)
   4-Amino-5-hydroxymethyl-2-methylpyrimidine + UTP -> 4-Amino-2-methyl-5-phosphomethylpyrimidine + H+ + UDP  (cytosol)
   Genes: WP_076626105.1

4. Hydroxymethylpyrimidine kinase (GTP)
   4-Amino-5-hydroxymethyl-2-methylpyrimidine + GTP -> 4-Amino-2-methyl-5-phosphomethylpyrimidine + GDP + H+  (cytosol)
   Genes: WP_076626105.1

5. Phosphopantothenate-cysteine ligase, EC 6.3.2.5
   D-4'-Phosphopantothenate + CTP + L-Cysteine -> N-((R)-4-Phosphopantothenoyl)-L-cysteine + CDP + H+ + Phosphate  (cytosol)
   Genes: WP_076629953.1

Subsystem: Vitamins and Cofactor Biosynthesis